Response to Aluminum stress

Organism: Phoenix dactylifera
Source: Plant Reactome R-PDA-9639136; GO: response to aluminum ion (GO:0010044)

Inferred computationally, by protein orthology, from the curated rice pathway; names of forms and residue numbers follow that pathway's proteins.

Part of: Response to heavy metals

Steps (the source gives no order):

(1) Efflux of UDP-Glucose
UDP-Glc [cytosol] -> UDP-Glc [extracellular region]
Catalysed by: STAR1:STAR2 [plasma membrane], UDP-glucose transmembrane transporter activity
Where:
  UDP-Glc = UDP-alpha-D-glucose(2-)
  STAR1:STAR2 = complex of PDK_30s1162971g004, PDK_30s900801g003

(2) Influx of Al3+
Al3+ [extracellular region] -> Al3+ [cytosol]
Catalysed by: Homologues of NRAMP1 [plasma membrane], aluminum ion transmembrane transporter activity
Where:
  Al3+ = aluminium(3+)
  Homologues of NRAMP1 = any of PDK_30s1101131g001, PDK_30s1210041g001, PDK_30s853031g001

(3) Influx of Mg++
Mg2+ [extracellular region] -> Mg2+ [cytosol]
Catalysed by: Homologues of MGT1 [plasma membrane], magnesium ion transmembrane transporter activity
Where:
  Homologues of MGT1 = any of PDK_30s802771g001, PDK_30s761911g001

(4) Efflux of citrate
CIT [cytosol] -> CIT [extracellular region]
Catalysed by: PDK_30s938061g001 [plasma membrane], citrate transmembrane transporter activity
Where:
  CIT = citrate(3-)

Participating genes (8): PDK_30s1101131g001, PDK_30s1162971g004, PDK_30s1210041g001, PDK_30s761911g001, PDK_30s802771g001, PDK_30s853031g001, PDK_30s900801g003, PDK_30s938061g001